A KEGG organism pathway
Organism: Pandoraea oxalativorans (Prokaryotes > Bacteria > Betaproteobacteria > Pandoraea)
Genes are placed on KEGG's reference pathway by orthology. The organism may not use every step.

## Reaction sequence 1 (genes listed for only part of it)
1) D-Glucose 1-phosphate => ADP-glucose. Reaction R00948. No gene is listed for this step.
2) ADP-glucose => Amylose. Reaction R02421. No gene is listed for this step.
3) Amylose <=> Starch (R02110, EC 2.4.1.18). Catalysed by 1,4-alpha-glucan branching enzyme: MB84_16790.
4) Starch => Maltodextrin. Reaction R11261. No gene is listed for this step.
5) Maltodextrin <=> 1-alpha-D-[(1->4)-alpha-D-Glucosyl](n-1)-alpha-D-glucopyranoside (R01824, EC 5.4.99.15). Catalysed by (1->4)-alpha-D-glucan 1-alpha-D-glucosylmutase: MB84_16810.
6) 1-alpha-D-[(1->4)-alpha-D-Glucosyl](n-1)-alpha-D-glucopyranoside => alpha,alpha-Trehalose. 1-alpha-D-[(1->4)-alpha-D-Glucosyl](n-1)-alpha-D-glucopyranoside + H2O <=> alpha,alpha-Trehalose + Maltodextrin (R11256, EC 3.2.1.141). Catalysed by maltooligosyltrehalose trehalohydrolase: MB84_16800.

## Further reactions
* D-Glucose 1-phosphate => UDP-glucose. UTP + D-Glucose 1-phosphate <=> Diphosphate + UDP-glucose (R00289, EC 2.7.7.9). Catalysed by UTP--glucose-1-phosphate uridylyltransferase: MB84_20930.
* Starch => D-Glucose 1-phosphate. Starch + Orthophosphate <=> Amylose + D-Glucose 1-phosphate (R02111, EC 2.4.1.1). Catalysed by 4-alpha-glucanotransferase: MB84_16805.
* D-Glucose 1-phosphate <=> D-Glucose 6-phosphate (R08639, EC 5.4.2.2). Catalysed by phosphomannomutase / phosphoglucomutase: MB84_00765.
* D-Glucose => D-Glucose 6-phosphate. ATP + D-Glucose <=> ADP + D-Glucose 6-phosphate (R00299, EC 2.7.1.2). Catalysed by glucokinase: MB84_10305.
* D-Glucose 6-phosphate <=> D-Fructose 6-phosphate (R00771, EC 5.3.1.9). Catalysed by glucose-6-phosphate isomerase: MB84_18395.
* UDP-glucose + D-Glucose 6-phosphate => alpha,alpha'-Trehalose 6-phosphate. UDP-glucose + alpha-D-Glucose 6-phosphate <=> UDP + alpha,alpha'-Trehalose 6-phosphate (R02737, EC 2.4.1.15). Catalysed by trehalose 6-phosphate synthase: MB84_18160.
* alpha,alpha'-Trehalose 6-phosphate => alpha,alpha-Trehalose. alpha,alpha'-Trehalose 6-phosphate + H2O <=> alpha,alpha-Trehalose + Orthophosphate (R02778, EC 3.1.3.12). Catalysed by trehalose 6-phosphate phosphatase: MB84_18155.
* alpha-Maltose 1-phosphate => Amylose. alpha-Maltose 1-phosphate + Amylose(n) <=> Orthophosphate + Amylose(n+2) (R09994, EC 2.4.99.16). Catalysed by starch synthase (maltosyl-transferring): MB84_16780.
* Cellobiose => D-Glucose. Cellobiose + H2O <=> 2 D-Glucose (R00306, EC 3.2.1.21). Catalysed by beta-glucosidase: MB84_08360.
* Cellodextrin => Cellobiose + D-Glucose. Cellodextrin + (n-2) H2O <=> (n-2) D-Glucose + Cellobiose (R02887, EC 3.2.1.21). Catalysed by beta-glucosidase: MB84_08360.
* Starch <=> Dextrin + Maltose (R02112, EC 3.2.1.1). Catalysed by maltose alpha-D-glucosyltransferase / alpha-amylase: MB84_16785.
* Maltose <=> alpha,alpha-Trehalose (R01557, EC 5.4.99.16). Catalysed by maltose alpha-D-glucosyltransferase / alpha-amylase: MB84_16785.
* Maltose => D-Glucose + Amylose. Amylose + n D-Glucose <=> n Maltose (R05196, EC 2.4.1.25). Catalysed by 4-alpha-glucanotransferase: MB84_16805.
* Maltodextrin => Maltose. Maltodextrin + H2O <=> Maltose (R11262, EC 3.2.1.1). Catalysed by maltose alpha-D-glucosyltransferase / alpha-amylase: MB84_16785.
* D-Fructose => D-Fructose 6-phosphate. ATP + D-Fructose <=> ADP + D-Fructose 6-phosphate (R00760, EC 2.7.1.4). Catalysed by fructokinase: MB84_10040.
* UDP-glucose => Cellulose. UDP-glucose + Cellulose <=> UDP + Cellulose (R02889, EC 2.4.1.12). Catalysed by cellulose synthase (UDP-forming): MB84_17930.
* beta-D-Glucoside => D-Glucose. beta-D-Glucoside + H2O <=> D-Glucose + ROH (R03527, EC 3.2.1.21). Catalysed by beta-glucosidase: MB84_08360.

The pathway described above: Starch and sucrose metabolism - Pandoraea oxalativorans
KEGG pathway pox00500
Class: Metabolism > Carbohydrate metabolism
